Organism: Lonicera japonica
Source: MapMan bin assignment (PLAZA 5.0)

Genes assigned to this bin (1):
- Lj1P926T21

MapMan bin: Protein biosynthesis > organelle machinery > mitochondrial ribosome > large ribosomal subunit proteome > component mtRPL10 or psRPL10
Identifier: 17.7.1.1.10
Parent bin: Protein biosynthesis > organelle machinery > mitochondrial ribosome > large ribosomal subunit proteome
